Pathway: Monobactam biosynthesis - Legionella waltersii
KEGG pathway lwa00261
Organism: Legionella waltersii (Prokaryotes > Bacteria > other Gammaproteobacteria > Legionella)
Derived from the reference map by orthology, which does not show that the pathway is active here.
Class: Metabolism > Biosynthesis of other secondary metabolites

Monobactams are beta-lactam antibiotics containing a monocyclic beta-lactam nucleus, which is structurally different from penicillin and cephalosporin core structures with another fused ring. This diagram shows biosynthesis of nocardicin A, a naturally occurring monobactam, via the pentapeptide formed by condensation of L-4-hydroxyphenylglycine (L-pHPG), L-arginine and L-serine. Other naturally occurring monobactams are also shown but the biosynthetic pathway is not yet fully characterized. Sulfazecin and other 3-aminomonobactamic acid derivatives are derived from serine or threonine, and tabtoxinine-beta-lactam is a phytotoxin. Aztreonam, a synthetic monobactam originally isolated as SQ 26,180 from Chromobacterium violaceum, is the first clinically used monobactam.

## Reactions
- L-Aspartate => 4-Phospho-L-aspartate. ATP + L-Aspartate <=> ADP + 4-Phospho-L-aspartate (R00480, EC 2.7.2.4). Catalysed by bifunctional aspartokinase / homoserine dehydrogenase 1: thrA (SAMEA4504053_1311); bifunctional diaminopimelate decarboxylase / aspartate kinase: lysC (SAMEA4504053_2002).
- Pyruvate + L-Aspartate 4-semialdehyde => (2S,4S)-4-Hydroxy-2,3,4,5-tetrahydrodipicolinate. L-Aspartate 4-semialdehyde + Pyruvate <=> (2S,4S)-4-Hydroxy-2,3,4,5-tetrahydrodipicolinate + H2O (R10147, EC 4.3.3.7). Catalysed by 4-hydroxy-tetrahydrodipicolinate synthase: dapA (SAMEA4504053_2553).
- (2S,4S)-4-Hydroxy-2,3,4,5-tetrahydrodipicolinate => 2,3,4,5-Tetrahydrodipicolinate. 2,3,4,5-Tetrahydrodipicolinate + NAD+ + H2O <=> (2S,4S)-4-Hydroxy-2,3,4,5-tetrahydrodipicolinate + NADH + H+ (R04198, EC 1.17.1.8). Catalysed by 4-hydroxy-tetrahydrodipicolinate reductase: dapB (SAMEA4504053_0156).
- (2S,4S)-4-Hydroxy-2,3,4,5-tetrahydrodipicolinate => 2,3,4,5-Tetrahydrodipicolinate. 2,3,4,5-Tetrahydrodipicolinate + NADP+ + H2O <=> (2S,4S)-4-Hydroxy-2,3,4,5-tetrahydrodipicolinate + NADPH + H+ (R04199, EC 1.17.1.8). Catalysed by 4-hydroxy-tetrahydrodipicolinate reductase: dapB.

## Other genes on the map
- asd (SAMEA4504053_2537): aspartate-semialdehyde dehydrogenase [K00133; EC 1.2.1.11]
